One subsystem of AGORA2 Prevotella intermedia 17, a genome-scale metabolic model of Prevotella intermedia 17, version 2.01: 4 reactions and 2 genes.
Reactions are grouped by the subsystem they have in other AGORA2 strains.

1. Inulin degradation by beta-2->1-fructanase
   29 H2O + Chicory inulin → 29 D-Fructose + D-glucose  (cytoplasm)

2. raffinose hydrolyzing enzyme, EC 3.2.1.26
   H2O + Raffinose → D-Fructose + Melibiose  (cytoplasm)
   Genes: g.26179.CDS.349

3. a-galactosidase (melibiose), EC 3.2.1.22
   H2O + Melibiose → D-Galactose + D-glucose  (cytoplasm)

4. sucrose hydrolyzing enzyme, EC 3.2.1.26
   H2O + Sucrose → D-Fructose + D-glucose  (cytoplasm)
   Genes: g.26179.CDS.1566

Genes: g.26179.CDS.349, g.26179.CDS.1566

Subsystem: Plant polysaccharide degradation